L-lysine degradation via saccharopine pathway in Proteus mirabilis HI4320

Class: Amino-acid degradation. Proteins placed by automatic annotation (unreviewed entries).

Sub-pathway: glutaryl-CoA from L-lysine
Step 6 of 6: dihydrolipoyllysine-residue succinyltransferase (EC 2.3.1.61). Genes: sucB (PMI0570, B4ESR0)
  N(6)-[(R)-dihydrolipoyl]-L-lysyl-[protein] + succinyl-CoA = N(6)-[(R)-S(8)-succinyldihydrolipoyl]-L-lysyl-[protein] + CoA [RHEA:15213]
